Gluconeogenesis in Pseudocnuella soli 17J28-1

Genome GCF_004347775.1 (Bacteroidota); 3 of 6 orthologous groups present.

- PckA, Phosphoenolpyruvate carboxykinase, ATP-dependent (COG1866; EC 4.1.1.49): EPD17_RS12050 (WP_132054520.1, 536 aa)
- Fbp, Fructose-1,6-bisphosphatase (COG0158; EC 3.1.3.11): EPD17_RS13520 (WP_132054998.1, 344 aa)
- SuhB, Archaeal fructose-1,6-bisphosphatase (COG0483; EC 3.1.3.11): EPD17_RS02360 (WP_132051447.1, 260 aa)
Not found in this genome: PpsA (COG0574), PckG (COG1274), FbpC (COG3855)
